(R)-pantothenate biosynthesis in Periconia macrospinosa

Class: Cofactor biosynthesis. Proteins placed by automatic annotation (unreviewed entries).

Sub-pathway: (R)-pantoate from 3-methyl-2-oxobutanoate
Step 1 of 2: 3-methyl-2-oxobutanoate hydroxymethyltransferase (EC 2.1.2.11). Genes: DM02DRAFT_517474 (A0A2V1E3F2)
  (6R)-5,10-methylene-5,6,7,8-tetrahydrofolate + 3-methyl-2-oxobutanoate + H2O = 2-dehydropantoate + (6S)-5,6,7,8-tetrahydrofolate [RHEA:11824]

Sub-pathway: (R)-pantothenate from (R)-pantoate and beta-alanine
Step 1 of 1: pantoate--beta-alanine ligase (AMP-forming) (EC 6.3.2.1). Genes: DM02DRAFT_624688 (A0A2V1E2G6)
  (R)-pantoate + beta-alanine + ATP = (R)-pantothenate + AMP + diphosphate + H(+) [RHEA:10912]
